Alternate Carbon Metabolism in Flexithrix dorotheae DSM 6795
Subsystem of EMBL GEMs Flexithrix dorotheae DSM 6795, a genome-scale metabolic model of Flexithrix dorotheae DSM 6795. It holds 120 reactions and 108 genes.
The model file names no subsystems; reactions are grouped by the subsystem or pathway that their identifiers have in BiGG, VMH, KEGG or MetaCyc, so a group may be only a fragment of its pathway.

reaction | equation | compartment | EC | gene rule | PMID
2hh24dd hydratase | H2O + 2-Hydroxyhepta-2-4-dienedioate -> 2,4-Dihydroxyhept-2-enedioate | cytosol | - | WP_020531487.1 or WP_020533094.1 | -
2,4-dihydroxyhept-2-ene-1,7-dioic acid aldolase | 2,4-Dihydroxyhept-2-enedioate -> Pyruvate + Succinic semialdehyde | cytosol | 4.1.2.52 | WP_020529374.1 | -
2-dehydro-3-deoxy-6-phosphogalactonate aldolase | 2-Dehydro-3-deoxy-D-galactonate 6-phosphate <-> Glyceraldehyde 3-phosphate + Pyruvate | cytosol | 4.1.2.55 | - | -
Tagatose-bisphosphate aldolase | D-Tagatose 1,6-biphosphate <-> Dihydroxyacetone phosphate + Glyceraldehyde 3-phosphate | cytosol | 4.1.2.40 | - | -
Glycerol-3-phosphate dehydrogenase (NADP) | Glycerol 3-phosphate + Nicotinamide adenine dinucleotide phosphate <-> Dihydroxyacetone phosphate + H+ + Nicotinamide adenine dinucleotide phosphate - reduced | cytosol | 1.1.1.94 | WP_020533701.1 | -
Rhamnulose-1-phosphate aldolase | L-Rhamnulose 1-phosphate <-> Dihydroxyacetone phosphate + L-Lactaldehyde | cytosol | 4.1.2.19 | - | -
Lactaldehyde dehydrogenase | H2O + L-Lactaldehyde + Nicotinamide adenine dinucleotide -> 2 H+ + L-Lactate + Nicotinamide adenine dinucleotide - reduced | cytosol | 1.2.1.22 | WP_020528203.1 or WP_020529630.1 or WP_020530276.1 or WP_020532313.1 | -
Lacaldehyde reductase (S-propane-1,2-diol forming) | H+ + L-Lactaldehyde + Nicotinamide adenine dinucleotide - reduced <-> (S)-Propane-1,2-diol + Nicotinamide adenine dinucleotide | cytosol | 1.1.1.77 | WP_020526769.1 or WP_020528203.1 | -
3-hydroxycinnamate hydroxylase | 3-hydroxycinnamic acid + H+ + Nicotinamide adenine dinucleotide - reduced + O2 -> 2,3-dihydroxicinnamic acid + H2O + Nicotinamide adenine dinucleotide | cytosol | 1.14.13.127 | WP_020533849.1 | -
2,3-dihydroxycinnamate 1,2-dioxygenase | 2,3-dihydroxicinnamic acid + O2 -> H+ + 2-hydroxy-6-ketononatrienedioate | cytosol | 1.13.11.16 | - | -
2-hydroxy-6-ketononotrienedioate hydrolase | H2O + 2-hydroxy-6-ketononatrienedioate -> Fumarate + H+ + 2-Oxopent-4-enoate | cytosol | 3.7.1.14 | WP_020526981.1 | -
2-oxopent-4-enoate hydratase | H2O + 2-Oxopent-4-enoate -> 4-Hydroxy-2-oxopentanoate | cytosol | 4.2.1.80 | WP_020533094.1 | -
3-(3-hydroxy-phenyl)propionate hydroxylase | 3-(3-hydroxy-phenyl)propionate + H+ + Nicotinamide adenine dinucleotide - reduced + O2 -> 3-(2,3-Dihydroxyphenyl)propanoate + H2O + Nicotinamide adenine dinucleotide | cytosol | 1.14.13.127 | WP_020533849.1 | -
2,3-dihydroxypheylpropionate 1,2-dioxygenase | 3-(2,3-Dihydroxyphenyl)propanoate + O2 -> H+ + 2-Hydroxy-6-oxonona-2,4-diene-1,9-dioate | cytosol | 1.13.11.16 | - | -
2-hydroxy-6-ketonona-2,4-dienedioic acid hydrolase | H2O + 2-Hydroxy-6-oxonona-2,4-diene-1,9-dioate -> H+ + 2-Oxopent-4-enoate + Succinate | cytosol | 3.7.1.14 | WP_020526981.1 | -
3-oxoacid CoA-transferase (Succinyl-CoA: 3-methylbutanoate) | Succinyl-CoA + 3-Methylbutanoic acid <-> Succinate + Isovaleryl-CoA | cytosol | - | - | -
4-methyl-2-oxopentaoate dehydrogenase (ferredoxin) | 4-Methyl-2-oxopentanoate + Coenzyme A + Ferredoxin (oxidized form 4:2) <-> CO2 + H+ + Isovaleryl-CoA + Ferredoxin (reduced form 4:2) | cytosol | - | - | -
Pyruvate synthase | 2-Oxobutanoate + Coenzyme A + Ferredoxin (oxidized form 4:2) <-> CO2 + H+ + Propanoyl-CoA + Ferredoxin (reduced form 4:2) | cytosol | - | - | -
Phosphate acetyltransferase | Phosphate + Propanoyl-CoA -> Coenzyme A + Propanoyl phosphate | cytosol | 2.3.1.8 | WP_026210337.1 | -
Propionate kinase | ADP + Propanoyl phosphate <-> ATP + Propionate (n-C3:0) | cytosol | 2.7.2.15 | WP_020526140.1 | -
Acetate-CoA ligase (ADP-forming) | ATP + Coenzyme A + Propionate (n-C3:0) -> ADP + Phosphate + Propanoyl-CoA | cytosol | 6.2.1.13 | WP_020530203.1 | -
5-dehydro-D-gluconate reductase | 5-Dehydro-D-gluconate + H+ + Nicotinamide adenine dinucleotide phosphate - reduced <-> D-Gluconate + Nicotinamide adenine dinucleotide phosphate | cytosol | 1.1.1.69 | WP_020528383.1 | -
Gluconokinase | ATP + D-Gluconate -> 6-Phospho-D-gluconate + ADP + H+ | cytosol | 2.7.1.12 | WP_020528515.1 | -
Arabinose-5-phosphate isomerase | D-Ribulose 5-phosphate <-> D-Arabinose 5-phosphate | cytosol | 5.3.1.13 | - | -
N-acetylmuramate 6-phosphate hydrolase | N-acetylmuramate 6-phosphate + H2O -> N-Acetyl-D-glucosamine 6-phosphate + D-Lactate | cytosol | 4.2.1.126 | WP_020533787.1 | -
N-acetylglucosamine-6-phosphate deacetylase | N-Acetyl-D-glucosamine 6-phosphate + H2O -> Acetate + D-Glucosamine 6-phosphate | cytosol | 3.5.1.25 | WP_020529615.1 | -
Glucosamine-6-phosphate deaminase | D-Glucosamine 6-phosphate + H2O -> D-Fructose 6-phosphate + Ammonium | cytosol | 3.5.99.6 | WP_020526869.1 or WP_020533842.1 | -
Mannose-6-phosphate isomerase | D-Mannose 6-phosphate <-> D-Fructose 6-phosphate | cytosol | 5.3.1.8 | WP_020526643.1 or WP_020526657.1 | -
N-acetylmannosamine 6-phosphate epimerase | N-Acetyl-D-mannosamine 6-phosphate <-> N-Acetyl-D-glucosamine 6-phosphate | cytosol | 5.1.3.9 | - | -
N-Acetylneuraminate lyase | N-Acetylneuraminate -> N-Acetyl-D-mannosamine + Pyruvate | cytosol | 4.1.3.3 | WP_020528034.1 | -
N-acetyl-D-mannosamine kinase | N-Acetyl-D-mannosamine + ATP -> N-Acetyl-D-mannosamine 6-phosphate + ADP + H+ | cytosol | 2.7.1.60 | - | -
Alcohol dehydrogenase (methanol) | Methanol + Nicotinamide adenine dinucleotide <-> Formaldehyde + H+ + Nicotinamide adenine dinucleotide - reduced | cytosol | 1.1.1.244 | WP_020527969.1 | -
Alcohol dehydrogenase (glycerol) | D-Glyceraldehyde + H+ + Nicotinamide adenine dinucleotide - reduced <-> Glycerol + Nicotinamide adenine dinucleotide | cytosol | 1.1.1.72 | WP_020526769.1 or WP_020532313.1 | -
Glycerol kinase | ATP + Glycerol -> ADP + Glycerol 3-phosphate + H+ | cytosol | 2.7.1.30 | WP_020533300.1 | -
Alcohol dehydrogenase (butanol) | Nicotinamide adenine dinucleotide + Butanol <-> Butanal + H+ + Nicotinamide adenine dinucleotide - reduced | cytosol | 1.1.1, 1.1.1.- | WP_020526769.1 or WP_020527969.1 or WP_020530546.1 | -
Aldehyde dehydrogenase (butanal, NAD) | Butanal + H2O + Nicotinamide adenine dinucleotide -> Butyrate (n-C4:0) + 2 H+ + Nicotinamide adenine dinucleotide - reduced | cytosol | - | WP_020528203.1 | -
Aldehyde dehydrogenase (phenylacetaldehyde, NAD) | H2O + Nicotinamide adenine dinucleotide + Phenylacetaldehyde <-> 2 H+ + Nicotinamide adenine dinucleotide - reduced + Phenylacetic acid | cytosol | 1.2.1.5 | - | -
Phenylacetate-CoA ligase | ATP + Coenzyme A + Phenylacetic acid -> AMP + Phenylacetyl-CoA + Diphosphate | cytosol | 6.2.1.30 | WP_020531590.1 | -
Aldehyde dehydrogenase (propanal, NADP) | H2O + Nicotinamide adenine dinucleotide phosphate + Propanal -> 2 H+ + Nicotinamide adenine dinucleotide phosphate - reduced + Propionate (n-C3:0) | cytosol | - | WP_020529630.1 | -
Allantoate amidohydrolase | Allantoate + 2 H+ + 2 H2O -> CO2 + 2 Ammonium + (-)-Ureidoglycolate | cytosol | 3.5.3.9 | WP_020533130.1 | -
Altronate hydrolase | D-Altronate -> 2-Dehydro-3-deoxy-D-gluconate + H2O | cytosol | 4.2.1.7 | WP_020526814.1 | -
2-dehydro-3-deoxygluconokinase | 2-Dehydro-3-deoxy-D-gluconate + ATP -> 2-Dehydro-3-deoxy-D-gluconate 6-phosphate + ADP + H+ | cytosol | 2.7.1.45 | WP_026210082.1 | -
L-fucose isomerase | D Arabinose <-> D-Ribulose | cytosol | 5.3.1.3 | WP_020530892.1 | -
L-arabinose isomerase | L-Arabinose <-> L-Ribulose | cytosol | 5.3.1.4 | WP_020527595.1 | -
L-ribulokinase (L-ribulose) | ATP + L-Ribulose -> ADP + H+ + L-Ribulose 5-phosphate | cytosol | 2.7.1.16 | WP_020527597.1 | -
L-ribulose-phosphate 4-epimerase | L-Ribulose 5-phosphate <-> D-Xylulose 5-phosphate | cytosol | 5.1.3.4 | WP_020527596.1 | -
Arginine deiminase | L-Arginine + H2O -> L-Citrulline + Ammonium | cytosol | 3.5.3.6 | WP_020533855.1 | -
3,5-cyclic-nucleotide phosphodiesterase | H2O + Cyclic diguanosine monophosphate -> H+ + 5-Phosphoguanylyl(3->5)guanosine | cytosol | - | WP_020528321.1 or WP_020528914.1 or WP_020529055.1 or WP_020529851.1 or WP_020530943.1 or WP_020531232.1 or WP_020531954.1 | -
Cytidine hydrolase | Cytidine + H2O -> Cytosine + D-Ribose | cytosol | 3.2.2.8 | WP_020533829.1 | -
Ribokinase | ATP + D-Ribose -> ADP + H+ + Alpha-D-Ribose 5-phosphate | cytosol | 2.7.1.15 | WP_020533828.1 | -
D(-)-tartrate dehydratase | D-tartrate -> H2O + Oxaloacetate | cytosol | 4.2.1.81 | WP_020531555.1 | -
Beta-fructofuranosidase | H2O + Sucrose 6-phosphate -> D-Fructose + D-Glucose 6-phosphate | cytosol | 3.2.1.26 | WP_020527173.1 | -
Hexokinase (D-fructose:ATP) | ATP + D-Fructose -> ADP + D-Fructose 6-phosphate + H+ | cytosol | 2.7.1.4 | WP_020526840.1 or WP_020528237.1 or WP_020529948.1 or WP_020531992.1 | -
Xylose isomerase | D-Glucose <-> D-Fructose | cytosol | 5.3.1.5 | WP_020532079.1 | -
Phosphoglucomutase | D-Glucose 1-phosphate <-> D-Glucose 6-phosphate | cytosol | 5.4.2.5 | WP_020527207.1 or WP_020527376.1 or WP_020529253.1 or WP_020532186.1 | -
Galactarate dehydratase | D-Galactarate -> 5-Dehydro-4-deoxy-D-glucarate + H2O | cytosol | 4.2.1.42 | WP_020526814.1 | -
5-dehydro-4-deoxyglucarate aldolase | 5-Dehydro-4-deoxy-D-glucarate -> 2-Hydroxy-3-oxopropanoate + Pyruvate | cytosol | 4.1.2.20 | WP_020529374.1 | -
Hydroxypyruvate isomerase | Hydroxypyruvate <-> 2-Hydroxy-3-oxopropanoate | cytosol | 5.3.1.22 | WP_020532204.1 | -
Tartronate semialdehyde reductase | 2-Hydroxy-3-oxopropanoate + H+ + Nicotinamide adenine dinucleotide - reduced <-> (R)-Glycerate + Nicotinamide adenine dinucleotide | cytosol | 1.1.1.60 | WP_020529377.1 | -
Galactonate dehydratase | D-Galactonate -> 2-Dehydro-3-deoxy-D-galactonate + H2O | cytosol | 4.2.1.6 | WP_020533100.1 | -
2-dehydro-3-deoxygalactonokinase | 2-Dehydro-3-deoxy-D-galactonate + ATP -> 2-Dehydro-3-deoxy-D-galactonate 6-phosphate + ADP + H+ | cytosol | 2.7.1.58 | WP_020526780.1 | -
A-galactosidase (melibiose) | H2O + Melibiose -> D-Galactose + D-Glucose | cytosol | 3.2.1.22 | WP_020529896.1 | -
Galactokinase | ATP + D-Galactose <-> ADP + Alpha-D-Galactose 1-phosphate + H+ | cytosol | 2.7.1.6 | WP_020526922.1 or WP_020532077.1 or WP_020533491.1 | -
UDPglucose--hexose-1-phosphate uridylyltransferase | Alpha-D-Galactose 1-phosphate + UDPglucose <-> D-Glucose 1-phosphate + UDPgalactose | cytosol | 2.7.7.12 | WP_020533490.1 | -
UDPglucose 4-epimerase | UDPglucose <-> UDPgalactose | cytosol | 5.1.3.2 | WP_020526799.1 or WP_020526890.1 or WP_020526892.1 or WP_020527011.1 or WP_020528509.1 or WP_020533528.1 | -
Glucarate dehydratase | D-Glucarate -> 5-Dehydro-4-deoxy-D-glucarate + H2O | cytosol | 4.2.1.40 | WP_020529378.1 | -
Galactitol-1-phosphate dehydrogenase | Galactitol 1-phosphate + Nicotinamide adenine dinucleotide <-> H+ + Nicotinamide adenine dinucleotide - reduced + D-Tagatose 6-phosphate | cytosol | 1.1.1.251, 1.1.1. | - | -
Phosphofructokinase | ATP + D-Tagatose 6-phosphate -> ADP + H+ + D-Tagatose 1,6-biphosphate | cytosol | 2.7.1.56 | WP_020529483.1 | -
Glucuronate isomerase (D-glucuronate) | D-Glucuronate <-> D-Fructuronate | cytosol | 5.3.1.12 | WP_020526808.1 | -
Mannonate oxidoreductase | D-Mannonate + Nicotinamide adenine dinucleotide <-> D-Fructuronate + H+ + Nicotinamide adenine dinucleotide - reduced | cytosol | 1.1.1.57 | - | -
Glucuronate isomerase (D-galacturonate) | D-Galacturonate <-> D-Tagaturonate | cytosol | 5.3.1.12 | WP_020526808.1 | -
Tagaturonate reductase | D-Altronate + Nicotinamide adenine dinucleotide <-> H+ + Nicotinamide adenine dinucleotide - reduced + D-Tagaturonate | cytosol | 1.1.1.58 | WP_020526815.1 | -
Hexokinase (D-mannose:ATP) | ATP + D-Mannose -> ADP + H+ + D-Mannose 6-phosphate | cytosol | 2.7.1.7 | WP_020526840.1 | -
Phosphomannomutase | D-Mannose 1-phosphate <-> D-Mannose 6-phosphate | cytosol | 5.4.2.8 | WP_020528014.1 or WP_020531640.1 | -
Hydroxypyruvate reductase (NADH) | H+ + Hydroxypyruvate + Nicotinamide adenine dinucleotide - reduced -> (R)-Glycerate + Nicotinamide adenine dinucleotide | cytosol | 1.1.1.81 | WP_020527268.1 or WP_020527872.1 or WP_020529316.1 or WP_020529986.1 | -
Ketoinositol reductase | Myo-Inositol + Nicotinamide adenine dinucleotide phosphate <-> H+ + Nicotinamide adenine dinucleotide phosphate - reduced + 2-Inosose | cytosol | - | WP_020527752.1 or WP_020532173.1 | -
B-galactosidase | H2O + Lactose -> D-Galactose + D-Glucose | cytosol | 3.2.1.23 | WP_020526453.1 or WP_020529969.1 or WP_020530279.1 or WP_020533624.1 | -
B-galactosidase | H2O + Lactose -> D-Galactose + D-Glucose | periplasm | 3.2.1.23 | WP_020526453.1 or WP_044238034.1 | -
Malate decarboxylating oxidoreductase (decarboxylating) | D-Malate + Nicotinamide adenine dinucleotide -> CO2 + Nicotinamide adenine dinucleotide - reduced + Pyruvate | cytosol | 1.1.1.83 | WP_020530468.1 | -
Methylmalonyl-CoA mutase | Succinyl-CoA -> (S)-Methylmalonyl-CoA | cytosol | - | WP_020530054.1 | -
Methylmalonyl-CoA epimerase | (R)-Methylmalonyl-CoA <-> (S)-Methylmalonyl-CoA | cytosol | 5.1.99.1 | WP_020530049.1 | -
Methylmalonyl-CoA mutase | Succinyl-CoA -> (R)-Methylmalonyl-CoA | cytosol | 5.4.99.2 | WP_020530054.1 | -
D-mannonate hydrolyase | D-Mannonate -> 2-Dehydro-3-deoxy-D-gluconate + H2O | cytosol | 4.2.1.8 | WP_020527259.1 or WP_020530296.1 | -
Phosphoglycolate phosphatase | 2-Phosphoglycolate + H2O -> Glycolate + Phosphate | cytosol | 3.1.3.18 | WP_020529253.1 or WP_020533514.1 | -
Glycolate oxidase | Glycolate + Ubiquinone-8 -> Glyoxylate + Ubiquinol-8 | cytosol | - | WP_020530260.1 | -
Glycine transaminase | L-Glutamate + Glyoxylate -> 2-Oxoglutarate + Glycine | cytosol | 2.6.1.44 | WP_020532347.1 | -
Glycolate oxidase | Glycolate + Menaquinone 8 -> Glyoxylate + Menaquinol 8 | cytosol | - | WP_020530260.1 | -
Glycolate oxidase | 2-Demethylmenaquinone 8 + Glycolate -> 2-Demethylmenaquinol 8 + Glyoxylate | cytosol | - | WP_020530260.1 | -
Phosphopentomutase 2 (deoxyribose) | 2-Deoxy-D-ribose 1-phosphate <-> 2-Deoxy-D-ribose 5-phosphate | cytosol | 5.4.2.7 | - | -
Deoxyribose-phosphate aldolase | 2-Deoxy-D-ribose 5-phosphate -> Acetaldehyde + Glyceraldehyde 3-phosphate | cytosol | 4.1.2.4 | WP_020532299.1 | -
Aldehyde dehydrogenase (acetaldehyde, NAD) | Acetaldehyde + H2O + Nicotinamide adenine dinucleotide -> Acetate + 2 H+ + Nicotinamide adenine dinucleotide - reduced | cytosol | 1.2.1.5 | WP_020526309.1 or WP_020528203.1 or WP_020529630.1 or WP_020530761.1 or WP_020532289.1 | -
Aldehyde dehydrogenase (acetaldehyde, NADP) | Acetaldehyde + H2O + Nicotinamide adenine dinucleotide phosphate -> Acetate + 2 H+ + Nicotinamide adenine dinucleotide phosphate - reduced | cytosol | 1.2.1.5 | WP_020529630.1 | -
L-rhamnose isomerase | L-Rhamnose <-> L-Rhamnulose | cytosol | 5.3.1.14 | WP_020531653.1 | -
Rhamnulokinase | ATP + L-Rhamnulose -> ADP + H+ + L-Rhamnulose 1-phosphate | cytosol | 2.7.1.5 | WP_020531654.1 | -
Sucrose hydrolyzing enzyme | H2O + Sucrose -> D-Fructose + D-Glucose | cytosol | 3.2.1.48 | WP_020527173.1 | -
Trehalose-6-phosphate hydrolase | H2O + Alpha,alpha'-Trehalose 6-phosphate -> D-Glucose 6-phosphate + D-Glucose | cytosol | 3.2.1.93 | WP_020526955.1 | -
Uridine hydrolase | H2O + Uridine -> D-Ribose + Uracil | cytosol | 3.2.2.3 | WP_020533829.1 | -
Xylose isomerase | D-Xylose <-> D-Xylulose | cytosol | 5.3.1.5 | WP_020532079.1 | -
Xylulokinase | ATP + D-Xylulose -> ADP + H+ + D-Xylulose 5-phosphate | cytosol | 2.7.1.17 | WP_020527597.1 or WP_020531654.1 or WP_020532078.1 | -
L-xylulokinase | ATP + L-Xylulose -> ADP + H+ + L-Xylulose 5-phosphate | cytosol | 2.7.1.53 | WP_020527597.1 | -
L-xylulose 5-phosphate 3-epimerase | L-Xylulose 5-phosphate -> L-Ribulose 5-phosphate | cytosol | 5.1.3.22 | WP_020527596.1 or WP_020528239.1 | -
Amylomaltase (maltotriose) | Maltose + Maltotriose -> D-Glucose + Maltotetraose | cytosol | 2.4.1.25 | WP_020530494.1 | -
Amylomaltase (maltotetraose) | Maltose + Maltotetraose -> D-Glucose + Maltopentaose | cytosol | 2.4.1.25 | WP_020530494.1 | -
Amylomaltase (maltopentaose) | Maltose + Maltopentaose -> D-Glucose + Maltohexaose | cytosol | 2.4.1.25 | WP_020530494.1 | -
Amylomaltase (maltohexaose) | Maltose + Maltohexaose -> D-Glucose + Maltoheptaose | cytosol | 2.4.1.25 | WP_020530494.1 | -
Maltodextrin glucosidase (maltoheptaose) | H2O + Maltoheptaose -> D-Glucose + Maltohexaose | cytosol | 3.2.1.20 | WP_020529896.1 | -
Maltodextrin glucosidase (maltohexaose) | H2O + Maltohexaose -> D-Glucose + Maltopentaose | cytosol | 3.2.1.20 | WP_020529896.1 | -
Maltodextrin glucosidase (maltopentaose) | H2O + Maltopentaose -> D-Glucose + Maltotetraose | cytosol | 3.2.1.74 | WP_020529896.1 | -
Maltodextrin glucosidase (maltotetraose) | H2O + Maltotetraose -> D-Glucose + Maltotriose | cytosol | - | WP_020526955.1 or WP_020529896.1 | -
Maltodextrin glucosidase (maltotriose) | H2O + Maltotriose -> D-Glucose + Maltose | cytosol | 3.2.1.20 | WP_020526955.1 or WP_020529896.1 | -
Maltose trehalose isomerase | Trehalose <-> Maltose | cytosol | 5.4.99.16 | WP_020527572.1 | -
Maltooligosyltrehalose synthase (maltotetraose) | Maltotetraose -> Maltosyltrehalose | cytosol | - | - | -
Maltooligosyltrehalose trehalohydrolase (maltosyltrehalose) | H2O + Maltosyltrehalose -> Maltose + Trehalose | cytosol | - | WP_020527286.1 | -
Alpha,alpha-trehalase | H2O + Trehalose -> 2 D-Glucose | cytosol | 3.2.1.28 | WP_020529067.1 | -
Maltooligosyltrehalose synthase (maltopentaose) | Maltopentaose -> Maltotriosyltrehalose | cytosol | - | - | -
Maltooligosyltrehalose trehalohydrolase (maltotriosyltrehalose) | H2O + Maltotriosyltrehalose -> Maltotriose + Trehalose | cytosol | - | WP_020527286.1 | -
Maltooligosyltrehalose synthase (maltohexaose) | Maltohexaose -> Maltotetraosyltrehalose | cytosol | - | - | -
Maltooligosyltrehalose trehalohydrolase (maltotetraosyltrehalose) | H2O + Maltotetraosyltrehalose -> Maltotetraose + Trehalose | cytosol | - | WP_020527286.1 | -
Maltooligosyltrehalose synthase (maltoheptaose) | Maltoheptaose -> Maltopentaosyltrehalose | cytosol | - | - | -
Maltooligosyltrehalose trehalohydrolase (maltopentaosyltrehalose) | H2O + Maltopentaosyltrehalose -> Maltopentaose + Trehalose | cytosol | - | WP_020527286.1 | -

Genes: WP_020531487.1, WP_020533094.1, WP_020533849.1, WP_020528383.1, WP_020530203.1, WP_020533787.1, WP_020528034.1, WP_020529615.1, WP_020527969.1, WP_020526769.1, WP_020532313.1, WP_020530546.1, WP_020526309.1, WP_020528203.1, WP_020529630.1, WP_020530761.1, WP_020532289.1, WP_020533130.1, WP_020526814.1, WP_020530494.1, WP_020530892.1, WP_020527595.1, WP_020533855.1, WP_020528321.1, WP_020528914.1, WP_020529055.1, WP_020529851.1, WP_020530943.1, WP_020531232.1, WP_020531954.1, WP_020533829.1, WP_020526780.1, WP_026210082.1, WP_020529374.1, WP_020532299.1, WP_020531555.1, WP_020527173.1, WP_020533701.1, WP_020526869.1, WP_020533842.1, WP_020533100.1, WP_020526922.1, WP_020532077.1, WP_020533491.1, WP_020529896.1, WP_020529378.1, WP_020530260.1, WP_020533300.1, WP_020532347.1, WP_020528515.1, WP_020526808.1, WP_020526840.1, WP_020528237.1, WP_020529948.1, WP_020531992.1, WP_020526981.1, WP_020532204.1, WP_020527268.1, WP_020527872.1, WP_020529316.1, WP_020529986.1, WP_020527752.1, WP_020532173.1, WP_020526453.1, WP_020529969.1, WP_020530279.1, WP_020533624.1, WP_044238034.1, WP_020530276.1, WP_020530468.1, WP_020526643.1, WP_020526657.1, WP_020526955.1, WP_020530049.1, WP_020530054.1, WP_020527259.1, WP_020530296.1, WP_020527286.1, WP_020527572.1, WP_020531590.1, WP_020529483.1, WP_020529253.1, WP_020533514.1, WP_020527207.1, WP_020527376.1, WP_020532186.1, WP_020528014.1, WP_020531640.1, WP_020526140.1, WP_026210337.1, WP_020533828.1, WP_020527597.1, WP_020527596.1, WP_020531653.1, WP_020531654.1, WP_020526815.1, WP_020529067.1, WP_020529377.1, WP_020526799.1, WP_020526890.1, WP_020526892.1, WP_020527011.1, WP_020528509.1, WP_020533528.1, WP_020533490.1, WP_020528239.1, WP_020532079.1, WP_020532078.1